Organism: Brachyspira pilosicoli P43/6/78. Proteins placed by automatic annotation (unreviewed entries).

Sub-pathway: beta-alanine from L-aspartate
Step 1 of 1: aspartate 1-decarboxylase (EC 4.1.1.11). Genes: panD (BPP43_02670, A0A3B6VIV0)
  L-aspartate + H(+) = beta-alanine + CO2 [RHEA:19497]

Pathway: (R)-pantothenate biosynthesis (cofactor biosynthesis) in Brachyspira pilosicoli P43/6/78.
